# Glycolysis / Gluconeogenesis - Pyrolobus fumarii
KEGG pathway pfm00010
Organism: Pyrolobus fumarii (Prokaryotes > Archaea > Thermoproteota > Pyrolobus)
Projected from a reference pathway through KEGG orthologs, so not all of it need apply to this organism.
Class: Metabolism > Carbohydrate metabolism

Glycolysis is the process of converting glucose into pyruvate and generating small amounts of ATP (energy) and NADH (reducing power). It is a central pathway that produces important precursor metabolites: six-carbon compounds of glucose-6P and fructose-6P and three-carbon compounds of glycerone-P, glyceraldehyde-3P, glycerate-3P, phosphoenolpyruvate, and pyruvate. Acetyl-CoA, another important precursor metabolite, is produced by oxidative decarboxylation of pyruvate. When the enzyme genes of this pathway are examined in completely sequenced genomes, the reaction steps of three-carbon compounds from glycerone-P to pyruvate form a conserved core module, which is found in almost all organisms and which sometimes contains operon structures in bacterial genomes. Gluconeogenesis is a synthesis pathway of glucose from noncarbohydrate precursors. It is essentially a reversal of glycolysis with minor variations of alternative paths.

## Glycolysis (Embden-Meyerhof pathway), glucose => pyruvate (module M00001, partly present)
1) alpha-D-Glucose => alpha-D-Glucose 6-phosphate. Reaction R01786 or R02189 or R09085. No gene is listed for this step.
2) alpha-D-Glucose 6-phosphate <=> D-Fructose 6-phosphate (R13199, EC 5.3.1.9). Catalysed by glucose/mannose-6-phosphate isomerase: Pyrfu_0065.
3) D-Fructose 6-phosphate => D-Fructose 1,6-bisphosphate. Reaction R00756 or R05805. No gene is listed for this step.
4) D-Fructose 1,6-bisphosphate <=> Glycerone phosphate + D-Glyceraldehyde 3-phosphate (R01068, EC 4.1.2.13). Catalysed by fructose 1,6-bisphosphate aldolase/phosphatase: Pyrfu_1765.
5) Glycerone phosphate <=> D-Glyceraldehyde 3-phosphate. D-Glyceraldehyde 3-phosphate <=> Glycerone phosphate (R01015, EC 5.3.1.1). Catalysed by triosephosphate isomerase (TIM): Pyrfu_0889.
6) D-Glyceraldehyde 3-phosphate <=> 3-Phospho-D-glyceroyl phosphate. D-Glyceraldehyde 3-phosphate + Orthophosphate + NAD+ <=> 3-Phospho-D-glyceroyl phosphate + NADH + H+ (R01061, EC 1.2.1.59). Catalysed by glyceraldehyde-3-phosphate dehydrogenase (NAD(P)+) (phosphorylating): Pyrfu_1285. Alternatively: D-Glyceraldehyde 3-phosphate + Orthophosphate + NADP+ <=> 3-Phospho-D-glyceroyl phosphate + NADPH + H+ (R01063, EC 1.2.1.59). Catalysed by glyceraldehyde-3-phosphate dehydrogenase (NAD(P)+) (phosphorylating): Pyrfu_1285.
7) 3-Phospho-D-glyceroyl phosphate <=> 3-Phospho-D-glycerate. ATP + 3-Phospho-D-glycerate <=> ADP + 3-Phospho-D-glyceroyl phosphate (R01512, EC 2.7.2.3). Catalysed by phosphoglycerate kinase: Pyrfu_1286.
* Alternative to steps 6-7: D-Glyceraldehyde 3-phosphate => 3-Phospho-D-glycerate. D-Glyceraldehyde 3-phosphate + H2O + 2 Oxidized ferredoxin <=> 3-Phospho-D-glycerate + 2 H+ + 2 Reduced ferredoxin (R07159, EC 1.2.7.6). Catalysed by glyceraldehyde-3-phosphate dehydrogenase (ferredoxin): Pyrfu_0662.
8) 3-Phospho-D-glycerate <=> 2-Phospho-D-glycerate. 2-Phospho-D-glycerate <=> 3-Phospho-D-glycerate (R01518, EC 5.4.2.12). Catalysed by 2,3-bisphosphoglycerate-independent phosphoglycerate mutase: Pyrfu_1542.
9) 2-Phospho-D-glycerate <=> Phosphoenolpyruvate. 2-Phospho-D-glycerate <=> Phosphoenolpyruvate + H2O (R00658, EC 4.2.1.11). Catalysed by enolase 1/2/3: Pyrfu_1940.
10) Phosphoenolpyruvate => Pyruvate. Reaction R00200. No gene is listed for this step.

## Further reactions
* D-Fructose 1,6-bisphosphate => D-Fructose 6-phosphate. D-Fructose 1,6-bisphosphate + H2O <=> D-Fructose 6-phosphate + Orthophosphate (R00762, EC 3.1.3.11). Catalysed by fructose 1,6-bisphosphate aldolase/phosphatase: Pyrfu_1765.
* Pyruvate <=> Acetyl-CoA. 2 Reduced ferredoxin + Acetyl-CoA + CO2 + 2 H+ <=> 2 Oxidized ferredoxin + Pyruvate + CoA (R01196, EC 1.2.7.1, 1.2.7.11). Catalysed by pyruvate ferredoxin oxidoreductase alpha subunit: Pyrfu_0709; pyruvate ferredoxin oxidoreductase beta subunit: Pyrfu_0708; pyruvate ferredoxin oxidoreductase delta subunit: Pyrfu_0710; pyruvate ferredoxin oxidoreductase gamma subunit: Pyrfu_0711; 2-oxoglutarate/2-oxoacid ferredoxin oxidoreductase subunit alpha: Pyrfu_1274; 2-oxoglutarate/2-oxoacid ferredoxin oxidoreductase subunit beta: Pyrfu_1273.
* Enzyme N6-(dihydrolipoyl)lysine <=> Enzyme N6-(lipoyl)lysine. Enzyme N6-(dihydrolipoyl)lysine + NAD+ <=> Enzyme N6-(lipoyl)lysine + NADH + H+ (R07618, EC 1.8.1.4). Catalysed by dihydrolipoyl dehydrogenase: Pyrfu_1144.
* alpha-D-Glucose 6-phosphate <=> beta-D-Glucose 6-phosphate (R02739, EC 5.3.1.9). Catalysed by glucose/mannose-6-phosphate isomerase: Pyrfu_0065.
* alpha-D-Glucose 6-phosphate <=> beta-D-Fructose 6-phosphate (R02740, EC 5.3.1.9). Catalysed by glucose/mannose-6-phosphate isomerase: Pyrfu_0065.
* Pyruvate <=> Phosphoenolpyruvate. ATP + Pyruvate + H2O <=> AMP + Phosphoenolpyruvate + Orthophosphate (R00199, EC 2.7.9.2). Catalysed by pyruvate, water dikinase: Pyrfu_0863.
* Acetyl-CoA => Acetate. ATP + Acetate + CoA <=> ADP + Acetyl-CoA + Orthophosphate (R00229, EC 6.2.1.13). Catalysed by acetate---CoA ligase (ADP-forming) subunit alpha: Pyrfu_1411; acetate---CoA ligase (ADP-forming) subunit beta: Pyrfu_1410.
* Acetate => Acetyl-CoA. ATP + Acetate + CoA <=> AMP + Diphosphate + Acetyl-CoA (R00235, EC 6.2.1.1). Catalysed by acetyl-CoA synthetase: Pyrfu_0975.
* D-Glucose 1-phosphate <=> alpha-D-Glucose 6-phosphate (R00959, EC 5.4.2.2). Catalysed by phosphomannomutase / phosphoglucomutase: Pyrfu_1421.

## Compounds on the reference map, across all species
Pyruvate; Acetyl-CoA; D-Glucose; Acetate; Oxaloacetate; Thiamin diphosphate; Phosphoenolpyruvate; Acetaldehyde; D-Fructose 6-phosphate; D-Glucose 1-phosphate; Glycerone phosphate; D-Glyceraldehyde 3-phosphate; (S)-Lactate; 3-Phospho-D-glycerate; beta-D-Glucose; 3-Phospho-D-glyceroyl phosphate; alpha-D-Glucose; D-Fructose 1,6-bisphosphate; Ethanol; 2-Phospho-D-glycerate; alpha-D-Glucose 6-phosphate; 2,3-Bisphospho-D-glycerate; beta-D-Glucose 6-phosphate; Salicin; 2-(alpha-Hydroxyethyl)thiamine diphosphate; Arbutin; Arbutin 6-phosphate; Salicin 6-phosphate; Enzyme N6-(lipoyl)lysine; Enzyme N6-(dihydrolipoyl)lysine; [Dihydrolipoyllysine-residue acetyltransferase] S-acetyldihydrolipoyllysine

## Modules complete in this genome
* Pyruvate oxidation, pyruvate => acetyl-CoA (M00307)

## Related pathways
* Citrate cycle (TCA cycle); Pentose phosphate pathway; Starch and sucrose metabolism; Pyruvate metabolism; Propanoate metabolism; Carbon fixation by Calvin cycle
